Pyrimidine metabolism in Mycobacterium fortuitum CT6
Subsystem of EMBL GEMs Mycobacterium fortuitum CT6, a genome-scale metabolic model of Mycobacterium fortuitum CT6. It holds 3 reactions and 2 genes.
The model file names no subsystems; reactions are grouped by the subsystem or pathway that their identifiers have in BiGG, VMH, KEGG or MetaCyc, so a group may be only a fragment of its pathway.

1. DCTP deaminase (DCTPD2), EC 3.5.4.13
   CTP + H+ + H2O → Ammonium + UTP  (cytosol)
   Genes: dcd [WP_003880444_1]

2. ITP:cytidine 5'-phosphotransferase (ITCY), EC 2.7.1.48
   Cytidine + ITP → CMP + H+ + IDP  (cytosol)
   Genes: WP_081015600.1

3. Uridine kinase (ITP:Uridine) (URIK3), EC 2.7.1.48
   ITP + Uridine → H+ + IDP + UMP  (cytosol)
   Genes: WP_081015600.1

Genes: dcd, WP_081015600.1